MapMan bin: Cell cycle organisation > mitosis and meiosis > chromosome segregation > kinetochore proteins
Species: Chara braunii
Database: MapMan bin assignment (PLAZA 5.0)
Identifier: 13.3.2.3
Parent bin: Cell cycle organisation > mitosis and meiosis > chromosome segregation
Child terms with annotated genes: Cell cycle organisation > mitosis and meiosis > chromosome segregation > kinetochore proteins > NDC80 outer kinetochore complex (2)

Cell cycle organisation > mitosis and meiosis > chromosome segregation > kinetochore proteins > NDC80 outer kinetochore complex (2):
CBR_g55876, CBR_g32352
